cGMP-PKG signaling pathway - Bos javanicus (banteng)
KEGG pathway bjv04022
Organism: Bos javanicus (banteng) (Eukaryotes > Animals > Mammals > Artiodactyla)
Derived from the reference map by orthology, which does not show that the pathway is active here.
Only part of this genome's gene assignments is listed here.
Class: Environmental Information Processing > Signal transduction

Interactions and regulation (reference wiring, genes placed by orthology)
Key: -> activation, -| inhibition, => induced expression, =| repressed expression, --- binding, -+- dissociation, ..> indirect effect, -/- lost interaction, ... state change.
AGTR1 group (AGTR1, EDNRA, ADRA1B, ADRA1D, ADRA2A, ADRA2B, ADRA2C) -> GNA11/133252724 [GNAQ]; GNA13
AGTR1 group -> TRPC6 (indirect effect)
GNA11/133252724 [GNAQ] -> PLCB3 group (PLCB3, PLCB2, PLCB1, PLCB4)
PLCB3 group -> D-myo-Inositol 1,4,5-trisphosphate
D-myo-Inositol 1,4,5-trisphosphate -> ITPR1/ITPR2
GNA13 -> RHOA (indirect effect)
RHOA -> ROCK1/ROCK2
ROCK1/ROCK2 -| PPP1CC group (PPP1CC, PPP1CA, PPP1CB, PPP1R12A) (phosphorylation)
PPP3CB group (PPP3CB, PPP3CA, PPP3CC, PPP3R2, PPP3R1) -> NFATC1 group (NFATC1, NFATC2, NFATC3, NFATC4) (dephosphorylation)
NFATC1 group --- MEF2A/MEF2B/MEF2C; GATA4
NFATC1 group => TRPC6
Calcium cation -> 133233461 [CALM]
133233461 [CALM] -> MYLK3 group (MYLK3, MYLK4, MYLK, MYLK2)
ADCY1 group (ADCY1, ADCY2, ADCY3, ADCY4, ADCY5, ADCY6, ADCY7, ADCY8, ADCY9) -> 3',5'-Cyclic AMP
Hydrogen peroxide -> PRKCE (indirect effect)
PRKCE -| VDAC1 group (VDAC1, VDAC2, VDAC3, SLC25A31, SLC25A4, SLC25A6, SLC25A5, 133247860 [VDAC2])
Nitric oxide -> GUCY1A1/GUCY1A2/GUCY1B1
GUCY1A1/GUCY1A2/GUCY1B1 -> 3',5'-Cyclic GMP
3',5'-Cyclic GMP -> PRKG1/PRKG2; CNGA1/CNGB1; PDE2A
PRKG1/PRKG2 -> SLC8A2; ATP1B1 group (ATP1B1, ATP1B2, ATP1B4, ATP1B3); ATP2B4 group (ATP2B4, ATP2B2, ATP2B3, ATP2B1)
PRKG1/PRKG2 -> PRKCE (indirect effect)
PRKG1/PRKG2 -> KCNMA1; RGS2; PLN; CREB1 group (CREB1, ATF4, CREB3L1, CREB3L4, CREB3L2, CREB3L3, CREB3, CREB5, ATF6B); BAD; VASP; RAF1; PPP1CC group (phosphorylation)
PRKG1/PRKG2 -| TRPC6; CACNA1C/CACNA1D/CACNA1S; PLCB3 group (phosphorylation)
RGS2 -| GNA11/133252724 [GNAQ] (indirect effect)
KCNMA1 -| CACNA1C/CACNA1D/CACNA1S
PLN --- ATP2A2/ATP2A3/ATP2A1
PRKCE -> KCNJ8
RAF1 -> MAP2K1/MAP2K2 (phosphorylation)
MAP2K1/MAP2K2 -> MAPK1/MAPK3 (phosphorylation)
Adenosine -> ADORA1
ADORA1 -> GNAI2/GNAI3/GNAI1
GNAI2/GNAI3/GNAI1 -> PIK3CG/PIK3R5/PIK3R6
PIK3CG/PIK3R5/PIK3R6 -> AKT3/AKT2/AKT1
AKT3/AKT2/AKT1 -> NOS3 (phosphorylation)
NOS3 -> Nitric oxide
BDKRB2 -> GNAI2/GNAI3/GNAI1
OPRD1 -> GNAI2/GNAI3/GNAI1
IRS1/IRS4/133238687 [IRS3] -> PIK3CG/PIK3R5/PIK3R6
ADRB1 -> GNAI2/GNAI3/GNAI1
GNAI2/GNAI3/GNAI1 -> NOS3

Genes
MYLK3 (133229518): myosin-light-chain kinase [K00907; EC 2.7.11.18]
MYLK4 (133236799): myosin-light-chain kinase [K00907; EC 2.7.11.18]
MYLK (133242089): myosin-light-chain kinase [K00907; EC 2.7.11.18]
MYLK2 (133259559): myosin-light-chain kinase [K00907; EC 2.7.11.18]
ATP1B1 (133227712): sodium/potassium-transporting ATPase subunit beta [K01540]
ATP1B2 (133231395): sodium/potassium-transporting ATPase subunit beta [K01540]
ATP1B4 (133242437): sodium/potassium-transporting ATPase subunit beta [K01540]
ATP1B3 (133249407): sodium/potassium-transporting ATPase subunit beta [K01540]
BAD (133241390): Bcl-2-antagonist of cell death [K02158]
133233461: calmodulin-alpha-like [K02183]
BDKRB2 (133234561): bradykinin receptor B2 [K03916]
ADRA1B (133251578): adrenergic receptor alpha-1B [K04136]
ADRA1D (133259317): adrenergic receptor alpha-1D [K04137]
ADRA2A (133239406): adrenergic receptor alpha-2A [K04138]
ADRA2B (133256675): adrenergic receptor alpha-2B [K04139]
ADRA2C (133249917): adrenergic receptor alpha-2C [K04140]
ADRB1 (133239428): adrenergic receptor beta-1 [K04141]
AGTR1 (133248901): angiotensin II receptor type 1 [K04166]
EDNRA (133228540): endothelin receptor type A [K04197]
OPRD1 (133231930): delta-type opioid receptor [K04213]
ADORA1 (133227445): adenosine receptor A1 [K04265]
PPP3CB (133240473): serine/threonine-protein phosphatase 2B catalytic subunit [K04348; EC 3.1.3.16]
PPP3CA (133249319): serine/threonine-protein phosphatase 2B catalytic subunit [K04348; EC 3.1.3.16]
PPP3CC (133253335): serine/threonine-protein phosphatase 2B catalytic subunit [K04348; EC 3.1.3.16]
RAF1 (133235543): RAF proto-oncogene serine/threonine-protein kinase [K04366; EC 2.7.11.1]
MAP2K1 (133255661): mitogen-activated protein kinase kinase 1 [K04368; EC 2.7.12.2]
MAP2K2 (133250870): mitogen-activated protein kinase kinase 2 [K04369; EC 2.7.12.2]
MAPK1 (133229177): mitogen-activated protein kinase 1/3 [K04371; EC 2.7.11.24]
MAPK3 (133238450): mitogen-activated protein kinase 1/3 [K04371; EC 2.7.11.24]
ATF4 (133248413): cyclic AMP-dependent transcription factor ATF-4 [K04374]
NFATC1 (133237428): nuclear factor of activated T-cells, cytoplasmic 1 [K04446]
MEF2C (133251657): MADS-box transcription enhancer factor 2C [K04454]
AKT3 (133227689): RAC serine/threonine-protein kinase [K04456; EC 2.7.11.1]
AKT2 (133230605): RAC serine/threonine-protein kinase [K04456; EC 2.7.11.1]
AKT1 (133234666): RAC serine/threonine-protein kinase [K04456; EC 2.7.11.1]
RHOA (133235749): Ras homolog gene family, member A [K04513]
ROCK1 (133237593): Rho-associated protein kinase 1 [K04514; EC 2.7.11.39]
INS (133241617): insulin [K04526]
GNAI2 (133235379): guanine nucleotide-binding protein G(i) subunit alpha [K04630]
GNAI3 (133244154): guanine nucleotide-binding protein G(i) subunit alpha [K04630]
GNAI1 (133245990): guanine nucleotide-binding protein G(i) subunit alpha [K04630]
133252724: guanine nucleotide-binding protein G(q) subunit alpha [K04634]
GNA11 (133250903): guanine nucleotide-binding protein subunit alpha-11 [K04635]
GNA13 (133232981): guanine nucleotide-binding protein subunit alpha-13 [K04639]
CACNA1C (133248333): voltage-dependent calcium channel L type alpha-1C [K04850]
CACNA1D (133235310): voltage-dependent calcium channel L type alpha-1D [K04851]
CACNA1S (133228225): voltage-dependent calcium channel L type alpha-1S [K04857]
KCNMA1 (133240496): potassium large conductance calcium-activated channel subfamily M alpha member 1 [K04936]
CNGA1 (133249519): cyclic nucleotide gated channel alpha 1 [K04948]
CNGB1 (133230235): cyclic nucleotide gated channel beta 1 [K04952]
ITPR1 (133235182): inositol 1,4,5-triphosphate receptor type 1 [K04958]
ITPR2 (133247993): inositol 1,4,5-triphosphate receptor type 2 [K04959]
TRPC6 (133261649): transient receptor potential cation channel subfamily C member 6 [K04969]
KCNJ8 (133248023): potassium inwardly-rectifying channel subfamily J member 8 [K05001]
SLC8A2 (133230845): sodium/calcium exchanger 2 isoform X1 [K05849]
ATP2B4 (133227453): P-type Ca2+ transporter type 2B [K05850; EC 7.2.2.10]
ATP2B2 (133235510): P-type Ca2+ transporter type 2B [K05850; EC 7.2.2.10]
ATP2B3 (133242783): P-type Ca2+ transporter type 2B [K05850; EC 7.2.2.10]
ATP2B1 (133247204): P-type Ca2+ transporter type 2B [K05850; EC 7.2.2.10]
PLN (133253784): phospholamban [K05852]
ATP2A2 (133228403): P-type Ca2+ transporter type 2A [K05853; EC 7.2.2.10]
ATP2A3 (133231945): P-type Ca2+ transporter type 2A [K05853; EC 7.2.2.10]
ATP2A1 (133238432): P-type Ca2+ transporter type 2A [K05853; EC 7.2.2.10]
PLCB3 (133241372): phosphatidylinositol phospholipase C, beta [K05858; EC 3.1.4.11]
PLCB2 (133256051): phosphatidylinositol phospholipase C, beta [K05858; EC 3.1.4.11]
PLCB1 (133258896): phosphatidylinositol phospholipase C, beta [K05858; EC 3.1.4.11]
PLCB4 (133258898): phosphatidylinositol phospholipase C, beta [K05858; EC 3.1.4.11]
VDAC1 (133251267): voltage-dependent anion channel protein 1 [K05862]
SLC25A31 (133228630): solute carrier family 25 (mitochondrial adenine nucleotide translocator), member 4/5/6/31 [K05863]
SLC25A4 (133239883): solute carrier family 25 (mitochondrial adenine nucleotide translocator), member 4/5/6/31 [K05863]
SLC25A6 (133242189): solute carrier family 25 (mitochondrial adenine nucleotide translocator), member 4/5/6/31 [K05863]
SLC25A5 (133242390): solute carrier family 25 (mitochondrial adenine nucleotide translocator), member 4/5/6/31 [K05863]
CREB1 (133227791): cyclic AMP-responsive element-binding protein 1 [K05870]
PPP3R2 (133253092): serine/threonine-protein phosphatase 2B regulatory subunit [K06268]
PPP3R1 (133257231): serine/threonine-protein phosphatase 2B regulatory subunit [K06268]
PPP1CC (133228825): serine/threonine-protein phosphatase PP1 catalytic subunit [K06269; EC 3.1.3.16]
PPP1CA (133241533): serine/threonine-protein phosphatase PP1 catalytic subunit [K06269; EC 3.1.3.16]
PPP1CB (133257280): serine/threonine-protein phosphatase PP1 catalytic subunit [K06269; EC 3.1.3.16]
PPP1R12A (133247157): protein phosphatase 1 regulatory subunit 12A [K06270]
VASP (133230777): vasodilator-stimulated phosphoprotein [K06274]
PRKG1 (133239114): cGMP-dependent protein kinase 1 [K07376; EC 2.7.11.12]
ADCY1 (133246280): adenylate cyclase 1 [K08041; EC 4.6.1.1]
ADCY2 (133233764): adenylate cyclase 2 [K08042; EC 4.6.1.1]
ADCY3 (133257352): adenylate cyclase 3 [K08043; EC 4.6.1.1]
ADCY4 (133255752): adenylate cyclase 4 [K08044; EC 4.6.1.1]
ADCY5 (133241582): adenylate cyclase 5 [K08045; EC 4.6.1.1]
ADCY6 (133247454): adenylate cyclase 6 [K08046; EC 4.6.1.1]
ADCY7 (133230152): adenylate cyclase 7 [K08047; EC 4.6.1.1]
ADCY8 (133260332): adenylate cyclase 8 [K08048; EC 4.6.1.1]
ADCY9 (133238190): adenylate cyclase 9 [K08049; EC 4.6.1.1]
CREB5 (133246201): cyclic AMP-responsive element-binding protein 5 [K09047]
CREB3L1 (133227026): cyclic AMP-responsive element-binding protein 3 [K09048]
CREB3L4 (133240447): cyclic AMP-responsive element-binding protein 3 [K09048]
CREB3L2 (133246471): cyclic AMP-responsive element-binding protein 3 [K09048]
CREB3L3 (133250867): cyclic AMP-responsive element-binding protein 3 [K09048]
CREB3 (133253303): cyclic AMP-responsive element-binding protein 3 [K09048]
ATF6B (133236476): cyclic AMP-dependent transcription factor ATF-6 beta [K09049]
GATA4 (133252419): GATA-binding protein 4 [K09183]
MEF2A (133234092): MADS-box transcription enhancer factor 2A [K09260]
MEF2B (133250345): MADS-box transcription enhancer factor 2B [K09261]
GUCY1A1 (133228685): guanylate cyclase soluble subunit alpha [K12318; EC 4.6.1.2]
GUCY1A2 (133261687): guanylate cyclase soluble subunit alpha [K12318; EC 4.6.1.2]
GUCY1B1 (133228683): guanylate cyclase soluble subunit beta [K12319; EC 4.6.1.2]
NPPC (133230593): natriuretic peptide C [K12336]
NOS3 (133246648): nitric-oxide synthase, endothelial [K13242; EC 1.14.13.39]
PDE5A (133249213): cGMP-specific 3',5'-cyclic phosphodiesterase [K13762; EC 3.1.4.35]
VDAC2 (133240651): voltage-dependent anion channel protein 2 [K15040]
133247860: voltage-dependent anion channel protein 2 [K15040]
VDAC3 (133240053): voltage-dependent anion channel protein 3 [K15041]
IRS1 (133229939): insulin receptor substrate 1 [K16172]
NFATC2 (133259904): nuclear factor of activated T-cells, cytoplasmic 2 isoform X1 [K17332]
NFATC3 (133230336): nuclear factor of activated T-cells, cytoplasmic 3 [K17333]
NFATC4 (133255753): nuclear factor of activated T-cells, cytoplasmic 4 [K17334]
ROCK2 (133257436): Rho-associated protein kinase 2 [K17388; EC 2.7.11.39]
133238687: insulin receptor substrate 3 [K17445]
IRS4 (133243027): insulin receptor substrate 4 [K17446]
PRKCE (133256961): novel protein kinase C epsilon type [K18050; EC 2.7.11.13]
RGS2 (133227564): regulator of G-protein signaling 2 [K18154]
PDE2A (133226813): cGMP-dependent 3',5'-cyclic phosphodiesterase [K18283; EC 3.1.4.17]
PRKG2 (133249768): cGMP-dependent protein kinase 2 [K19477; EC 2.7.11.12]
PIK3CG (133246044): phosphatidylinositol-4,5-bisphosphate 3-kinase catalytic subunit gamma [K21289; EC 2.7.1.153]
PIK3R5 (133232065): phosphoinositide-3-kinase regulatory subunit 5/6 [K21290]
PIK3R6 (133232067): phosphoinositide-3-kinase regulatory subunit 5/6 [K21290]
